Protoheme biosynthesis in Paracoccus haeundaensis

Class: Porphyrin-containing compound metabolism. Proteins placed by automatic annotation (unreviewed entries).

Sub-pathway: protoheme from protoporphyrin-IX
Step 1 of 1: protoporphyrin ferrochelatase (EC 4.98.1.1); coproporphyrin ferrochelatase (EC 4.99.1.9). Genes: hemH (FHD67_16075, A0A5C4R394)
  heme b + 2 H(+) = protoporphyrin IX + Fe(2+) [RHEA:22584]
  Fe-coproporphyrin III + 2 H(+) = coproporphyrin III + Fe(2+) [RHEA:49572]
